# Chromatin organisation > post-translational histone modification > histone lysine methylation > class-I histone methyltransferase activities > PRC2 histone methylation complex > VRN/FIS/EMF core subcomplexes > component EMF2/VRN2/FIS2

Organism: Lotus japonicus
Source: MapMan bin assignment (PLAZA 5.0)

Genes assigned to this bin (2):
- Lj2g0003297
- Lj5g0022168

Identifier: 12.3.3.2.1.1.3
Parent bin: Chromatin organisation > post-translational histone modification > histone lysine methylation > class-I histone methyltransferase activities > PRC2 histone methylation complex > VRN/FIS/EMF core subcomplexes
